Pathway: Inositol phosphate metabolism - Spiroplasma cantharicola
KEGG pathway scj00562
Organism: Spiroplasma cantharicola (Prokaryotes > Bacteria > Mycoplasmatota > Spiroplasma)
Projected from a reference pathway through KEGG orthologs, so not all of it need apply to this organism.
Class: Metabolism > Carbohydrate metabolism

Reactions:
* Glycerone phosphate => D-Glyceraldehyde 3-phosphate. D-Glyceraldehyde 3-phosphate <=> Glycerone phosphate (R01015, EC 5.3.1.1). Catalysed by triosephosphate isomerase (TIM): tpiA (SCANT_v1c01530).
* scyllo-Inositol <=> 2,4,6/3,5-Pentahydroxycyclohexanone. scyllo-Inositol + NADP+ <=> 2,4,6/3,5-Pentahydroxycyclohexanone + NADPH + H+ (R09954, EC 1.1.1.-). Catalysed by scyllo-inositol 2-dehydrogenase (NADP+): SCANT_v1c04840.
